KDO(2)-lipid A biosynthesis in Tropicimonas sediminicola

Class: Glycolipid biosynthesis. Proteins placed by automatic annotation (unreviewed entries).

Other members. Genes: acpP (SAMN05421757_102112, A0A239EFW7)
